Hexose metabolism in Phainopepla nitens

Class: Carbohydrate metabolism. Proteins placed by automatic annotation (unreviewed entries).

Member: aldose 1-epimerase (EC 5.1.3.3). Genes: Galm (PHANIT_R10721, A0A7L1UA84)
  alpha-D-glucose = beta-D-glucose [RHEA:10264]
  alpha-D-galactose = beta-D-galactose [RHEA:28675]
Member: hexokinase (EC 2.7.1.1); glucokinase (EC 2.7.1.2). Genes: Hk1_0 (PHANIT_R08703, A0A7L1TXZ8), Hk2 (PHANIT_R03260, A0A7L1U4K5), Hk1_1 (PHANIT_R08707, A0A7L1U7J0)
  D-glucose + ATP = D-glucose 6-phosphate + ADP + H(+) [RHEA:17825]
  a D-hexose + ATP = a D-hexose 6-phosphate + ADP + H(+) [RHEA:22740]
  D-fructose + ATP = D-fructose 6-phosphate + ADP + H(+) [RHEA:16125]
Member: hexokinase (EC 2.7.1.1); glucokinase (EC 2.7.1.2). Genes: Hk3 (PHANIT_R12030, A0A7L1U513), Gck (PHANIT_R11359, A0A7L1UCV4)
  D-glucose + ATP = D-glucose 6-phosphate + ADP + H(+) [RHEA:17825]
  a D-hexose + ATP = a D-hexose 6-phosphate + ADP + H(+) [RHEA:22740]
  D-fructose + ATP = D-fructose 6-phosphate + ADP + H(+) [RHEA:16125]
  D-mannose + ATP = D-mannose 6-phosphate + ADP + H(+) [RHEA:11028]
